Organism: Rattus norvegicus (translated from human by orthology)
Evidence: text mining, prediction, high-throughput screens or automatic expansion of pathway diagrams; not curated as such by hand

Text-mined or predicted regulation:
Prkca acts on [this gene product] [NetworKIN; PMID 17570479]
Transcription factors without a cited paper, each regulates transcription of [this gene product]: A0A8I5ZMQ8, Prdm14 [PAZAR, DoRothEA confidence D]; A6IHU9 [ARACNe-GTEx, PAZAR, DoRothEA confidence D]

Target: Septin3
Identifier: A0A8I6A6F5